Type IV secretion system in Chloroherpeton thalassium ATCC 35110

Genome GCF_000020525.1 (Chlorobiota); 1 of 18 orthologous groups present.

- TraF, Type IV secretion/DNA transfer system protease TraF (COG4959): CTHA_RS13015 (WP_245527653.1, 284 aa)
Not found in this genome: VirB1 (COG6031), VirB2 (COG3838), VirB3 (COG3702), VirB4 (COG3451), VirB5 (COG6032), VirB6 (COG3704), VirB7 (COG6033), VirB8 (COG3736), VirB9 (COG3504), VirB10 (COG2948), VirB11 (COG0630), VirD2 (COG3843), VirD4 (COG3505), VirJ (COG3946), TrbD (COG5268), TrbF (COG3701), TrbL (COG3846)
